A KEGG organism pathway
Organism: Aliivibrio fischeri MJ11 (Prokaryotes > Bacteria > other Gammaproteobacteria > Aliivibrio)
Derived from the reference map by orthology, which does not show that the pathway is active here.

Reactions
* L-Tyrosine <=> 3-(4-Hydroxyphenyl)pyruvate. L-Tyrosine + 2-Oxoglutarate <=> 3-(4-Hydroxyphenyl)pyruvate + L-Glutamate (R00734, EC 2.6.1.1, 2.6.1.57, 2.6.1.9). Catalysed by aspartate aminotransferase: VFMJ11_A0319; histidinol-phosphate aminotransferase: hisC (VFMJ11_1097); aromatic-amino-acid transaminase: VFMJ11_1581.
* 5-Carboxymethyl-2-hydroxymuconate <=> 5-Carboxy-2-oxohept-3-enedioate (R04379, EC 5.3.3.10). Catalysed by 5-carboxymethyl-2-hydroxymuconate isomerase: hpcD (VFMJ11_0198).
* 3,4-Dihydroxyphenylethyleneglycol <=> 3,4-Dihydroxymandelaldehyde. 3,4-Dihydroxyphenylethyleneglycol + NAD+ <=> 3,4-Dihydroxymandelaldehyde + NADH + H+ (R04880, EC 1.1.1.1). Catalysed by S-(hydroxymethyl)glutathione dehydrogenase / alcohol dehydrogenase: VFMJ11_0659, VFMJ11_0663; acetaldehyde dehydrogenase / alcohol dehydrogenase: VFMJ11_0957; alcohol dehydrogenase: VFMJ11_1266.

This pathway is Tyrosine metabolism - Aliivibrio fischeri MJ11.
KEGG pathway vfm00350
Class: Metabolism > Amino acid metabolism
